Organism: Prosthecobacter dejongeii. Proteins placed by automatic annotation (unreviewed entries).

Sub-pathway: L-seryl-tRNA(Sec) from L-serine and tRNA(Sec)
Step 1 of 1: serine--tRNA ligase (EC 6.1.1.11). Genes: serS (HNQ64_002884, A0A7W7YLW3)
  tRNA(Ser) + L-serine + ATP = L-seryl-tRNA(Ser) + AMP + diphosphate + H(+) [RHEA:12292]
  tRNA(Sec) + L-serine + ATP = L-seryl-tRNA(Sec) + AMP + diphosphate + H(+) [RHEA:42580]

Pathway: selenocysteinyl-tRNA(Sec) biosynthesis (aminoacyl-trna biosynthesis) in Prosthecobacter dejongeii.
